# RNA degradation - Maize bushy stunt phytoplasma
KEGG pathway mbp03018
Organism: Maize bushy stunt phytoplasma (Prokaryotes > Bacteria > Mycoplasmatota > Phytoplasma)
Projected from a reference pathway through KEGG orthologs, so not all of it need apply to this organism.
Class: Genetic Information Processing > Folding, sorting and degradation

[Genes]
  eno (MBSPM3_v1c2980): enolase [K01689; EC 4.2.1.11]
  pnp (MBSPM3_v1c3300): polynucleotide phosphorylase/polyadenylase [K00962; EC 2.7.7.8]
  srmB (MBSPM3_v1c0670): superfamily II DNA/RNA helicase [K05592; EC 5.6.2.7]
  rny (MBSPM3_v1c3090): ribonucrease Y [K18682; EC 3.1.-.-]
  MBSPM3_v1c1120: Zn-dependent hydrolase [K12574; EC 3.1.-.-]
  MBSPM3_v1c1150: metallo-beta-lactamase family protein [K12574; EC 3.1.-.-]
  pfkA (MBSPM3_v1c3010): 6-phosphofructokinase [K00850; EC 2.7.1.11]
  dnaK (MBSPM3_v1c0790): molecular chaperone DnaK [K04043]
  groEL (MBSPM3_v1c4630): molecular chaperone GroEL [K04077; EC 5.6.1.7]
  pcnB (MBSPM3_v1c4780): poly(A) polymerase [K00974; EC 2.7.7.72, 3.1.3.-, 3.1.4.-]
